Organism: Beta vulgaris subsp. vulgaris
Source: MapMan bin assignment (MapMan store resource 534)

Subgroup 1 (7):
bv3_055040_usdd, bv6_156500_ymir, bv7_170640_zktq, bv7_178420_xsah, bv9_205310_zyqz, bv9_221870_ruqu, bv_002330_oxdf

Subgroup 2 (3):
bv4_092790_ygqi bv8_190660_iuxp bv_041940_dhkr

Subgroup 3 (3):
bv1_017230_wmjs, bv3_063180_ujux, bv4_074000_aqmk

MapMan bin: Protein homeostasis > protein quality control > Hsp60 chaperone system
Identifier: 19.1.7
Parent bin: Protein homeostasis > protein quality control
Child terms with annotated genes: Protein homeostasis > protein quality control > Hsp60 chaperone system > chaperone (Hsp60) (7); Protein homeostasis > protein quality control > Hsp60 chaperone system > Hsp60-co-chaperone (Hsp20) (3); Protein homeostasis > protein quality control > Hsp60 chaperone system > Hsp60-co-chaperone (Hsp10) (3)
